Hydrogen sulfide biosynthesis in Acinetobacter tjernbergiae DSM 14971 = CIP 107465

Class: Sulfur metabolism. Proteins placed by automatic annotation (unreviewed entries).

Sub-pathway: sulfite from sulfate
Step 1 of 3: sulfate adenylyltransferase (EC 2.7.7.4). Genes: cysN (F990_00956, V2V2X2), cysD (F990_00955, V2V6X2)
  sulfate + ATP + H(+) = adenosine 5'-phosphosulfate + diphosphate [RHEA:18133]
